anandamide biosynthesis II in Pylaiella littoralis
Subsystem of 16bestgem Pylaiella littoralis, a genome-scale metabolic model of Pylaiella littoralis. It holds 4 reactions and 14 genes.

- a 1-arachidonoyl-2-acyl-sn-glycerol 3-phosphate + H2O => a 1-arachidonoyl-2-acyl-sn-glycerol + phosphate in the cytosol. RXN-20514, encoded by (P_littoralis_Contig134_28_1) or (P_littoralis_Contig420_38_3) or (P_littoralis_Contig687_34_1 and P_littoralis_Contig687_27_2) or (P_littoralis_Contig164_66_3) or (P_littoralis_Contig115_73_4 and P_littoralis_Contig92_42_9) or (P_littoralis_Contig129_116_1) or (P_littoralis_Contig92_42_9) or (P_littoralis_Contig115_73_4).
- a 1-arachidonoyl-2-acyl-sn-glycerol + CDP-choline => a 1-arachidonoyl-2-acyl-sn-glycero-3-phosphocholine + CMP + H+ in the cytosol. RXN-20511, encoded by (P_littoralis_Contig406_5_11) or (P_littoralis_Contig593_1_1) or (P_littoralis_Contig244_68_2) or (P_littoralis_Contig21_222_2).
- a 2-lyso-(N-arachidonoyl)ethanolamine plasmalogen + H2O => a 1-O-(alk-1-enyl)-sn-3-phosphoglycerol + anandamide + H+ in the cytosol. RXN-20551, encoded by P_littoralis_Contig582_40_1.
- an N-(arachidonoyl)ethanolamine plasmalogen + H2O => H+ + a 2-acyl-1-Z-alk-1-enyl-sn-glycerol 3-phosphoate + anandamide in the cytosol. RXN-20553, encoded by P_littoralis_Contig129_19_2.